One subsystem of 16bestgem Ectocarpus crouaniorum 2c MALE, a genome-scale metabolic model of Ectocarpus crouaniorum: 5 reactions and 13 genes.

reaction | equation | compartment | EC | gene rule | PMID
beta-D-Glucose 6-phosphate ketol-isomerase | α-D-glucose 6-phosphate ⇌ β-D-fructofuranose 6-phosphate | cytosol | - | (E_crouaniorum_2c_M_contig8_17032_1 and E_crouaniorum_2c_M_contig25_7684_1) or (E_crouaniorum_2c_M_contig22_6421_1) or (E_crouaniorum_2c_M_contig25_7684_1) or (E_crouaniorum_2c_M_contig8_17032_1) or (E_crouaniorum_2c_M_contig22_6649_1) | -
alpha-D-Glucose 1-phosphate 1,6-phosphomutase | α-D-glucopyranose 1-phosphate ⇌ D-glucopyranose 6-phosphate | cytosol | - | (E_crouaniorum_2c_M_contig18_4458_1 and E_crouaniorum_2c_M_contig81_17089_1 and E_crouaniorum_2c_M_contig40_12356_1) or (E_crouaniorum_2c_M_contig18_4309_1) or (E_crouaniorum_2c_M_contig6_15575_1) or (E_crouaniorum_2c_M_contig4_11736_1) or (E_crouaniorum_2c_M_contig22_6649_1) or (E_crouaniorum_2c_M_contig7_16279_1) | -
RXN-14372 | α-amylose → amylopectin | cytosol | - | E_crouaniorum_2c_M_contig6_15481_1 | -
ADP-glucose:1,4-alpha-D-glucan 4-alpha-D-glucosyltransferase | ADP-α-D-glucose + a (1→4)-α-D-glucan ⇌ ADP + a (1→4)-α-D-glucan | cytosol | - | E_crouaniorum_2c_M_contig13_2394_1 | -
RXN-14371 | a (1→4)-α-D-glucan → a (1,6)-α-D-glucosyl-(1,4)-α-glucan | cytosol | - | E_crouaniorum_2c_M_contig6_15481_1 | -

Genes: E_crouaniorum_2c_M_contig13_2394_1, E_crouaniorum_2c_M_contig8_17032_1, E_crouaniorum_2c_M_contig25_7684_1, E_crouaniorum_2c_M_contig22_6421_1, E_crouaniorum_2c_M_contig22_6649_1, E_crouaniorum_2c_M_contig18_4458_1, E_crouaniorum_2c_M_contig81_17089_1, E_crouaniorum_2c_M_contig40_12356_1, E_crouaniorum_2c_M_contig18_4309_1, E_crouaniorum_2c_M_contig6_15575_1, E_crouaniorum_2c_M_contig4_11736_1, E_crouaniorum_2c_M_contig7_16279_1, E_crouaniorum_2c_M_contig6_15481_1

Subsystem: starch biosynthesis